Organism: Oryza brachyantha
Source: MapMan bin assignment (PLAZA 5.0)

Subgroup 1 (1):
OB02G17680

Subgroup 2 (9):
LOC107304055 LOC107304063 LOC107304115 OB01G51960 OB02G14730 OB02G17680 OB02G32200 OB03G12370 OB04G12830

Subgroup 3 (6):
OB02G38070, OB02G41270, OB02G41280, OB04G13790, OB04G13820, OB05G16620

MapMan bin: External stimuli response > pathogen > defense mechanisms > defensin activities
Identifier: 26.9.3.2
Parent bin: External stimuli response > pathogen > defense mechanisms
Child terms with annotated genes: External stimuli response > pathogen > defense mechanisms > defensin activities > defensin (PDF1) (1); External stimuli response > pathogen > defense mechanisms > defensin activities > defensin (PDF2) (9); External stimuli response > pathogen > defense mechanisms > defensin activities > defensin (PDF3) (6)
